Riboflavin/FAD biosynthesis in Abyssalbus ytuae MT3330

Genome GCF_022807975.1 (Bacteroidota); 7 of 12 orthologous groups present.

- ribA, GTP cyclohydrolase II (COG0807; EC 3.5.4.25): MQE35_RS00335 (WP_255843465.1, 382 aa), MQE35_RS08585 (WP_255845956.1, 198 aa)
  GTP + 4 H2O = 2,5-diamino-6-hydroxy-4-(5-phosphoribosylamino)-pyrimidine + formate + 2 phosphate + 3 H(+)
- RibD1, Diaminohydroxyphosphoribosylaminopyrimidine deaminase (COG0117; EC 3.5.4.26): MQE35_RS18380 (WP_255843338.1, 348 aa)
  2,5-diamino-6-hydroxy-4-(5-phosphoribosylamino)-pyrimidine + H2O + H(+) = 5-amino-6-(5-phospho-D-ribosylamino)uracil + NH4(+)
- RibD2, 5-amino-6-(5-phosphoribosylamino)uracil reductase (COG1985; EC 1.1.1.193): MQE35_RS18380 (WP_255843338.1, 348 aa)
  5-amino-6-(5-phospho-D-ribitylamino)uracil + NADP(+) = 5-amino-6-(5-phospho-D-ribosylamino)uracil + NADPH + H(+)
- RibB, 3,4-dihydroxy-2-butanone 4-phosphate synthase (COG0108; EC 4.1.99.12): MQE35_RS00335 (WP_255843465.1, 382 aa)
  D-ribulose 5-phosphate = (2S)-2-hydroxy-3-oxobutyl phosphate + formate + H(+)
- RibE, 6,7-dimethyl-8-ribityllumazine synthase (COG0054; EC 2.5.1.78): MQE35_RS14320 (WP_255842148.1, 160 aa)
  (2S)-2-hydroxy-3-oxobutyl phosphate + 5-amino-6-(D-ribitylamino)uracil = 6,7-dimethyl-8-(1-D-ribityl)lumazine + phosphate + 2 H2O + H(+)
- RibC, Riboflavin synthase (COG0307; EC 2.5.1.9): MQE35_RS08335 (WP_255845906.1, 196 aa)
  2 6,7-dimethyl-8-(1-D-ribityl)lumazine + H(+) = 5-amino-6-(D-ribitylamino)uracil + riboflavin
- RibF1, FAD synthase (COG0196; EC 2.7.7.2): MQE35_RS10660 (WP_255841360.1, 312 aa)
  FMN + ATP + H(+) = FAD + diphosphate
Not found in this genome: gch3 (COG2429), ArfB (COG1402), RibCA (COG1731), RifK (COG1339), RibL (COG0615)
